L-valine degradation in Piprites chloris

Class: Amino-acid degradation. Proteins placed by automatic annotation (unreviewed entries).

Member: 3-hydroxyisobutyryl-CoA hydrolase (EC 3.1.2.4). Genes: Hibch (PIPCHL_R07365, A0A7L0J1J9)
  3-hydroxy-2-methylpropanoyl-CoA + H2O = 3-hydroxy-2-methylpropanoate + CoA + H(+) [RHEA:20888]
